phaeogem Laminaria digitata MALE: mycolyl-arabinogalactan-peptidoglycan complex biosynthesis
Organism: Laminaria digitata
6 reactions and 29 genes.

1. RXN-11078
   5-phospho-α-D-ribose 1-diphosphate + trans,octacis-decaprenyl phosphate + H+ -> trans,octacis-decaprenylphospho-β-D-ribofuranose 5-phosphate + diphosphate  (cytosol)
   Genes: L_digitata_M_contig57642_2_1

2. RXN-11080
   trans,octacis-decaprenylphospho-β-D-ribofuranose + H+ + FAD -> trans,octacis-decaprenylphospho-β-D-erythro-pentofuranosid-2-ulose + FADH2  (cytosol)
   Genes: L_digitata_M_contig119827_1_1

3. RXN-6380
   UDP-N-acetyl-α-D-glucosamine + trans,octacis-decaprenyl phosphate -> N-acetyl-α-D-glucosaminyl-diphospho-trans,octacis-decaprenol + UMP  (cytosol)
   Genes: (L_digitata_M_contig57415_1_1 and L_digitata_M_contig127030_1_1) or (L_digitata_M_contig71501_1_1) or (L_digitata_M_contig116578_1_1)

4. RXN-11070
   dTDP-β-L-rhamnose + N-acetyl-α-D-glucosaminyl-diphospho-trans,octacis-decaprenol -> dTDP + α-L-rhamnopyranosyl-(1→3)-N-acetyl-α-D-glucosaminyl-diphospho-trans,octacis-decaprenol + H+  (cytosol)
   Genes: L_digitata_M_contig89997_2_1

5. UDPglucose 4-epimerase (UDPGLUCEPIM-RXN)
   UDP-α-D-glucose <-> UDP-α-D-galactose  (cytosol)
   Genes: (L_digitata_M_contig36127_1_2) or (L_digitata_M_contig82352_3_1) or (L_digitata_M_contig4348_1_2) or (L_digitata_M_contig50671_2_1) or (L_digitata_M_contig123236_1_1 and L_digitata_M_contig94239_1_1 and L_digitata_M_contig141045_1_1 and L_digitata_M_contig140021_1_1 and L_digitata_M_contig50671_2_1) or (L_digitata_M_contig110881_1_1) or (L_digitata_M_contig88929_1_1) or (L_digitata_M_contig91045_1_1) or (L_digitata_M_contig108207_1_1 and L_digitata_M_contig122579_2_1) or (L_digitata_M_contig116391_1_1) or (L_digitata_M_contig123236_1_1 and L_digitata_M_contig94239_1_1 and L_digitata_M_contig141045_1_1) or (L_digitata_M_contig58421_1_1 and L_digitata_M_contig9840_1_1) or (L_digitata_M_contig140021_1_1) or (L_digitata_M_contig103701_2_1) or (L_digitata_M_contig87796_2_1) or (L_digitata_M_contig93096_1_1) or (L_digitata_M_contig67859_2_1) or (L_digitata_M_contig94266_1_1)

6. UDP-D-galactopyranose furanomutase (GALPMUT-RXN)
   UDP-α-D-galactose <-> UDP-α-D-galactofuranose  (cytosol)
   Genes: L_digitata_M_contig126924_1_1

Genes: L_digitata_M_contig126924_1_1, L_digitata_M_contig89997_2_1, L_digitata_M_contig57642_2_1, L_digitata_M_contig119827_1_1, L_digitata_M_contig57415_1_1, L_digitata_M_contig127030_1_1, L_digitata_M_contig71501_1_1, L_digitata_M_contig116578_1_1, L_digitata_M_contig36127_1_2, L_digitata_M_contig82352_3_1, L_digitata_M_contig4348_1_2, L_digitata_M_contig50671_2_1, L_digitata_M_contig123236_1_1, L_digitata_M_contig94239_1_1, L_digitata_M_contig141045_1_1, L_digitata_M_contig140021_1_1, L_digitata_M_contig110881_1_1, L_digitata_M_contig88929_1_1, L_digitata_M_contig91045_1_1, L_digitata_M_contig108207_1_1, L_digitata_M_contig122579_2_1, L_digitata_M_contig116391_1_1, L_digitata_M_contig58421_1_1, L_digitata_M_contig9840_1_1, L_digitata_M_contig103701_2_1, L_digitata_M_contig87796_2_1, L_digitata_M_contig93096_1_1, L_digitata_M_contig67859_2_1, L_digitata_M_contig94266_1_1